One carbon pool by folate - Crassostrea virginica (eastern oyster)
KEGG pathway cvn00670
Organism: Crassostrea virginica (eastern oyster) (Eukaryotes > Animals > other Protostomes > Mollusks)
Projected from a reference pathway through KEGG orthologs, so not all of it need apply to this organism.
Class: Metabolism > Metabolism of cofactors and vitamins

C1-unit interconversion, eukaryotes (module M00141, complete in this genome)
1. Tetrahydrofolate <=> 5,10-Methylenetetrahydrofolate. 5,10-Methylenetetrahydrofolate + Glycine + H2O <=> Tetrahydrofolate + L-Serine (R00945, EC 2.1.2.1). Catalysed by glycine hydroxymethyltransferase: 111114229, 111121920, 111122125.
2. 5,10-Methylenetetrahydrofolate <=> 5,10-Methenyltetrahydrofolate. 5,10-Methylenetetrahydrofolate + NADP+ <=> 5,10-Methenyltetrahydrofolate + NADPH (R01220, EC 1.5.1.5). Catalysed by methylenetetrahydrofolate dehydrogenase (NADP+) / methenyltetrahydrofolate cyclohydrolase / formyltetrahydrofolate synthetase: 111128337. Alternatively: 5,10-Methylenetetrahydrofolate + NAD+ <=> 5,10-Methenyltetrahydrofolate + NADH (R01218, EC 1.5.1.15). Catalysed by methylenetetrahydrofolate dehydrogenase(NAD+) / 5,10-methenyltetrahydrofolate cyclohydrolase: 111122078.
3. 5,10-Methenyltetrahydrofolate <=> 10-Formyltetrahydrofolate. 5,10-Methenyltetrahydrofolate + H2O <=> 10-Formyltetrahydrofolate + H+ (R01655, EC 3.5.4.9). Catalysed by methylenetetrahydrofolate dehydrogenase (NADP+) / methenyltetrahydrofolate cyclohydrolase / formyltetrahydrofolate synthetase: 111128337; methylenetetrahydrofolate dehydrogenase(NAD+) / 5,10-methenyltetrahydrofolate cyclohydrolase: 111122078.
4. 10-Formyltetrahydrofolate <=> Tetrahydrofolate. Tetrahydrofolate + Formate + ATP <=> ADP + Orthophosphate + 10-Formyltetrahydrofolate (R00943, EC 6.3.4.3). Catalysed by methylenetetrahydrofolate dehydrogenase (NADP+) / methenyltetrahydrofolate cyclohydrolase / formyltetrahydrofolate synthetase: 111128337.

Methionine degradation (module M00035, complete in this genome)
1. L-Methionine => S-Adenosyl-L-methionine. Orthophosphate + Diphosphate + S-Adenosyl-L-methionine <=> ATP + L-Methionine + H2O (R00177, EC 2.5.1.6). Catalysed by S-adenosylmethionine synthetase: 111121023, 111121024, 111125746.
2. S-Adenosyl-L-methionine => S-Adenosyl-L-homocysteine. S-Adenosyl-L-methionine + DNA cytosine <=> S-Adenosyl-L-homocysteine + 5-Methylcytosine in DNA (R04858, EC 2.1.1.37). Catalysed by DNA (cytosine-5)-methyltransferase 1: 111123852; DNA (cytosine-5)-methyltransferase 3: 111122163.
3. S-Adenosyl-L-homocysteine => L-Homocysteine. S-Adenosyl-L-homocysteine + H2O <=> Adenosine + L-Homocysteine (R00192, EC 3.13.2.1). Catalysed by adenosylhomocysteinase: 111106176, 111107029, 111135192, 111135193.
4. L-Serine + L-Homocysteine => L-Cystathionine. L-Serine + L-Homocysteine <=> L-Cystathionine + H2O (R01290, EC 4.2.1.22). Catalysed by cystathionine beta-synthase: 111123773.

Betaine biosynthesis, choline => betaine (module M00555, complete in this genome)
1. Choline => Betaine aldehyde. Choline + Acceptor <=> Betaine aldehyde + Reduced acceptor (R01025, EC 1.1.99.1). Catalysed by choline dehydrogenase: 111134403, 111135255.
2. Betaine aldehyde => Betaine. Betaine aldehyde + NAD+ + H2O <=> Betaine + NADH + 2 H+ (R02565, EC 1.2.1.8). Catalysed by aldehyde dehydrogenase family 7 member A1: 111130726, 111131063. Alternatively: Betaine aldehyde + NADP+ + H2O <=> Betaine + NADPH + 2 H+ (R02566, EC 1.2.1.8). Catalysed by aldehyde dehydrogenase family 7 member A1: 111130726, 111131063.

Further reactions
Betaine => N,N-Dimethylglycine. Betaine + L-Homocysteine <=> N,N-Dimethylglycine + L-Methionine (R02821, EC 2.1.1.5). Catalysed by betaine-homocysteine S-methyltransferase: 111102594, 111108276, 111109969.
L-Cystathionine => L-Cysteine. L-Cystathionine + H2O <=> L-Cysteine + Ammonia + 2-Oxobutanoate (R01001, EC 4.4.1.1). Catalysed by cystathionine gamma-lyase: 111122141.
5-Methyltetrahydrofolate <=> Tetrahydrofolate. 5-Methyltetrahydrofolate + L-Homocysteine <=> Tetrahydrofolate + L-Methionine (R00946, EC 2.1.1.13). Catalysed by 5-methyltetrahydrofolate--homocysteine methyltransferase: 111130865.
Tetrahydrofolate <=> 5,10-Methylenetetrahydrofolate. [Protein]-S8-aminomethyldihydrolipoyllysine + Tetrahydrofolate <=> Dihydrolipoylprotein + 5,10-Methylenetetrahydrofolate + Ammonia (R04125, EC 2.1.2.10). Catalysed by glycine cleavage system T protein (aminomethyltransferase): 111106392, 111109454.
5,10-Methylenetetrahydrofolate => 5-Methyltetrahydrofolate. 5-Methyltetrahydrofolate + NADP+ <=> 5,10-Methylenetetrahydrofolate + NADPH + H+ (R01224, EC 1.5.1.53). Catalysed by methylenetetrahydrofolate reductase (NADPH): 111138100.
5,10-Methylenetetrahydrofolate <=> Dihydrofolate. dUMP + 5,10-Methylenetetrahydrofolate <=> Dihydrofolate + dTMP (R02101, EC 2.1.1.45). Catalysed by thymidylate synthase: 111104244.
Dihydrofolate <=> Tetrahydrofolate. Tetrahydrofolate + NAD+ <=> Dihydrofolate + NADH + H+ (R00936, EC 1.5.1.3). Catalysed by dihydrofolate reductase: 111114756, 111117281.
Dihydrofolate <=> Tetrahydrofolate. Tetrahydrofolate + NADP+ <=> Dihydrofolate + NADPH + H+ (R00939, EC 1.5.1.3). Catalysed by dihydrofolate reductase: 111114756, 111117281.
5,10-Methenyltetrahydrofolate => Folinic acid. Folinic acid <=> 5,10-Methenyltetrahydrofolate + H2O (R02300, EC 2.1.2.10). Catalysed by glycine cleavage system T protein (aminomethyltransferase): 111106392, 111109454.
Folinic acid => 5,10-Methenyltetrahydrofolate. ATP + Folinic acid + H+ <=> ADP + Orthophosphate + 5,10-Methenyltetrahydrofolate (R02301, EC 6.3.3.2). Catalysed by 5-formyltetrahydrofolate cyclo-ligase: 111128302.
5,10-Methenyltetrahydrofolate <=> 5-Formiminotetrahydrofolate. 5-Formiminotetrahydrofolate + H+ <=> 5,10-Methenyltetrahydrofolate + Ammonia (R02302, EC 4.3.1.4). Catalysed by glutamate formiminotransferase / formiminotetrahydrofolate cyclodeaminase: 111113239.
5-Formiminotetrahydrofolate <=> Tetrahydrofolate. 5-Formiminotetrahydrofolate + L-Glutamate <=> Tetrahydrofolate + N-Formimino-L-glutamate (R02287, EC 2.1.2.5). Catalysed by glutamate formiminotransferase / formiminotetrahydrofolate cyclodeaminase: 111113239.
5,10-Methenyltetrahydrofolate => Tetrahydrofolate. 5'-Phosphoribosylglycinamide + 5,10-Methenyltetrahydrofolate + H2O <=> 5'-Phosphoribosyl-N-formylglycinamide + Tetrahydrofolate (R04326, EC 2.1.2.2). Catalysed by phosphoribosylamine--glycine ligase / phosphoribosylglycinamide formyltransferase / phosphoribosylformylglycinamidine cyclo-ligase: 111132060, 111135731.
Folinic acid => Tetrahydrofolate. Folinic acid + L-Glutamate <=> Tetrahydrofolate + N-Formyl-L-glutamate (R03189, EC 2.1.2.5). Catalysed by glutamate formiminotransferase / formiminotetrahydrofolate cyclodeaminase: 111113239.
10-Formyltetrahydrofolate => Tetrahydrofolate. 10-Formyltetrahydrofolate + NADP+ + H2O <=> Tetrahydrofolate + CO2 + NADPH + H+ (R00941, EC 1.5.1.6). Catalysed by formyltetrahydrofolate dehydrogenase: 111108616, 111114690.
10-Formyltetrahydrofolate <=> Tetrahydrofolate. 10-Formyltetrahydrofolate + 5'-Phosphoribosylglycinamide <=> Tetrahydrofolate + 5'-Phosphoribosyl-N-formylglycinamide (R04325, EC 2.1.2.2). Catalysed by phosphoribosylamine--glycine ligase / phosphoribosylglycinamide formyltransferase / phosphoribosylformylglycinamidine cyclo-ligase: 111132060, 111135731.
10-Formyltetrahydrofolate <=> Tetrahydrofolate. 10-Formyltetrahydrofolate + 1-(5'-Phosphoribosyl)-5-amino-4-imidazolecarboxamide <=> Tetrahydrofolate + 1-(5'-Phosphoribosyl)-5-formamido-4-imidazolecarboxamide (R04560, EC 2.1.2.3). Catalysed by phosphoribosylaminoimidazolecarboxamide formyltransferase / IMP cyclohydrolase: 111099502, 111100544.
L-Homocysteine => L-Methionine. S-Methyl-L-methionine + L-Homocysteine <=> 2 L-Methionine (R11063, EC 2.1.1.10). Catalysed by homocysteine S-methyltransferase: 111104122, 111108277, 111108390, 111109970, 111135702.
Folate => Tetrahydrofolate. Tetrahydrofolate + 2 NAD+ <=> Folate + 2 NADH + 2 H+ (R00937, EC 1.5.1.3). Catalysed by dihydrofolate reductase: 111114756, 111117281.
Folate => Tetrahydrofolate. Tetrahydrofolate + 2 NADP+ <=> Folate + 2 NADPH + 2 H+ (R00940, EC 1.5.1.3). Catalysed by dihydrofolate reductase: 111114756, 111117281.
Folate <=> Dihydrofolate. Dihydrofolate + NAD+ <=> Folate + NADH + H+ (R02235, EC 1.5.1.3). Catalysed by dihydrofolate reductase: 111114756, 111117281.
Folate <=> Dihydrofolate. Dihydrofolate + NADP+ <=> Folate + NADPH + H+ (R02236, EC 1.5.1.3). Catalysed by dihydrofolate reductase: 111114756, 111117281.

Other genes on the map
111119746: LOW QUALITY PROTEIN: glycine dehydrogenase (decarboxylating), mitochondrial-like [K00281; EC 1.4.4.2]
111108359: dihydrolipoyl dehydrogenase, mitochondrial-like [K00382; EC 1.8.1.4]
111109254: dihydrolipoyl dehydrogenase, mitochondrial-like [K00382; EC 1.8.1.4]
111135623: uncharacterized protein LOC111135623 [K02437]
111135916: uncharacterized protein LOC111135916 [K02437]

Modules complete in this genome
Methionine degradation (M00035)
C1-unit interconversion, eukaryotes (M00141)
Cysteine biosynthesis, homocysteine + serine => cysteine (M00338)
Betaine biosynthesis, choline => betaine (M00555)
Glycine cleavage system (M00621)
